N(7)-methylguanine-tRNA biosynthesis in Neospora caninum

Class: tRNA modification. Proteins placed by automatic annotation (unreviewed entries).

Member: tRNA (guanine(46)-N(7))-methyltransferase (EC 2.1.1.33). Genes: NCLIV_000920 (F0V7A7)
  guanosine(46) in tRNA + S-adenosyl-L-methionine = N(7)-methylguanosine(46) in tRNA + S-adenosyl-L-homocysteine [RHEA:42708]
